# Protein biosynthesis > ribosome biogenesis > rRNA biosynthesis > ITS2 rRNA removal

Organism: Miscanthus sinensis
Source: MapMan bin assignment (PLAZA 5.0)

Protein biosynthesis > ribosome biogenesis > rRNA biosynthesis > ITS2 rRNA removal > pre-rRNA cleavage factor (LAS1) (2):
- Misin05G305400
- Misin06G295800

Protein biosynthesis > ribosome biogenesis > rRNA biosynthesis > ITS2 rRNA removal > polynucleotide kinase (GRC3) (2):
Misin05G041800, Misin06G031000

Protein biosynthesis > ribosome biogenesis > rRNA biosynthesis > ITS2 rRNA removal > rRNA processing factor (APUM24) (2):
Misin01G017200, Misin02G005700

Identifier: 17.1.1.9
Parent bin: Protein biosynthesis > ribosome biogenesis > rRNA biosynthesis
Child terms with annotated genes: Protein biosynthesis > ribosome biogenesis > rRNA biosynthesis > ITS2 rRNA removal > pre-rRNA cleavage factor (LAS1) (2); Protein biosynthesis > ribosome biogenesis > rRNA biosynthesis > ITS2 rRNA removal > polynucleotide kinase (GRC3) (2); Protein biosynthesis > ribosome biogenesis > rRNA biosynthesis > ITS2 rRNA removal > rRNA processing factor (APUM24) (2)
